Organism: Manihot esculenta
Source: PlantRegMap
Method: promoter scan with the factor's binding motif, no further support

Genes with the motif in their promoter (450):
Manes.15G089700, Manes.01G186100, Manes.03G039300, Manes.14G123300, Manes.17G108700, Manes.08G106100, Manes.11G045100, Manes.13G037500, Manes.18G061700, Manes.10G093900, Manes.18G012200, Manes.16G088200, Manes.14G021600, Manes.10G078900, Manes.01G050600, Manes.14G119100, Manes.06G074900, Manes.S075100, Manes.03G028500, Manes.17G118800, Manes.18G030200, Manes.14G110300, Manes.10G142800, Manes.10G041800, Manes.02G088800,
Manes.02G016900, Manes.01G220200, Manes.S026700, Manes.14G036000, Manes.02G069200, Manes.15G138100, Manes.05G007200, Manes.12G051200, Manes.12G061400, Manes.S023900, Manes.05G172800, Manes.14G061100, Manes.01G123600, Manes.01G133800, Manes.17G018500, Manes.13G047600, Manes.13G038600, Manes.16G089200, Manes.15G012900, Manes.03G200700, Manes.04G118900, Manes.02G059700, Manes.01G114400, Manes.13G068700, Manes.02G125000,
Manes.14G124600, Manes.10G010600, Manes.03G049500, Manes.01G006600, Manes.15G192200, Manes.11G100900, Manes.05G025800, Manes.03G114900, Manes.18G077700, Manes.05G186100, Manes.11G010400, Manes.08G049700, Manes.03G161700, Manes.14G064200, Manes.14G014600, Manes.08G014500, Manes.15G021000, Manes.18G104400, Manes.10G078000, Manes.04G004700, Manes.02G216700, Manes.05G196600, Manes.05G087600, Manes.15G033100, Manes.04G165700,
Manes.14G149400, Manes.04G155500, Manes.01G042200, Manes.10G107200, Manes.16G134900, Manes.15G000500, Manes.02G199200, Manes.15G079500, Manes.05G080800, Manes.05G163600, Manes.05G203300, Manes.01G210200, Manes.07G065300, Manes.13G012400, Manes.02G091000, Manes.14G022300, Manes.03G129600, Manes.05G021300, Manes.09G171000, Manes.02G130300, Manes.01G217800, Manes.14G148900, Manes.16G096800, Manes.08G142800, Manes.18G074300,
Manes.12G145700, Manes.01G074500, Manes.04G128500, Manes.06G080100, Manes.06G148500, Manes.03G156500, Manes.01G123000, Manes.01G220700, Manes.09G066900, Manes.S021500, Manes.09G009400, Manes.09G078300, Manes.03G105100, Manes.01G087400, Manes.14G158200, Manes.10G119000, Manes.10G105900, Manes.04G008700, Manes.15G189500, Manes.17G095800, Manes.01G262500, Manes.08G024300, Manes.15G086600, Manes.05G083100, Manes.16G105600,
Manes.04G030200, Manes.16G136700, Manes.12G018100, Manes.04G076500, Manes.16G032100, Manes.14G029600, Manes.S070600, Manes.14G149800, Manes.12G142700, Manes.11G043100, Manes.02G167700, Manes.04G029900, Manes.10G121700, Manes.12G009400, Manes.06G035300, Manes.13G056800, Manes.05G058400, Manes.02G183700, Manes.09G129900, Manes.01G053300, Manes.05G040200, Manes.03G033800, Manes.12G149600, Manes.07G114900, Manes.04G059400,
Manes.02G125200, Manes.02G126300, Manes.01G204200, Manes.10G087000, Manes.16G024900, Manes.14G149500, Manes.09G058800, Manes.13G047700, Manes.S091200, Manes.12G116600, Manes.10G036200, Manes.S009800, Manes.09G092700, Manes.09G106100, Manes.18G111600, Manes.14G131900, Manes.07G116700, Manes.03G007800, Manes.11G084200, Manes.14G045700, Manes.13G005900, Manes.01G001700, Manes.01G056300, Manes.05G080200, Manes.04G138900,
Manes.15G096800, Manes.13G067400, Manes.01G019900, Manes.10G042200, Manes.09G170000, Manes.14G108800, Manes.06G100300, Manes.03G115900, Manes.09G085900, Manes.15G186800, Manes.03G055300, Manes.01G119000, Manes.11G026400, Manes.11G047600, Manes.02G018400, Manes.03G081300, Manes.09G157700, Manes.08G081400, Manes.16G016600, Manes.09G105900, Manes.11G040600, Manes.09G068700, Manes.04G152400, Manes.13G015200, Manes.09G047400,
Manes.08G065000, Manes.04G152300, Manes.04G165600, Manes.14G148600, Manes.09G070600, Manes.07G096100, Manes.01G010500, Manes.12G121100, Manes.06G135000, Manes.02G059300, Manes.01G248900, Manes.13G148200, Manes.14G149300, Manes.13G015100, Manes.07G121000, Manes.07G116800, Manes.12G015500, Manes.18G126000, Manes.16G060700, Manes.14G027700, Manes.10G098000, Manes.04G065300, Manes.11G156300, Manes.13G102200, Manes.15G040500,
Manes.17G096500, Manes.10G097500, Manes.11G109700, Manes.09G160400, Manes.07G017500, Manes.01G067900, Manes.05G109400, Manes.13G091100, Manes.01G126600, Manes.05G037700, Manes.02G105800, Manes.15G007600, Manes.05G063300, Manes.08G113000, Manes.01G025100, Manes.11G132900, Manes.04G022700, Manes.16G002400, Manes.06G152800, Manes.02G029800, Manes.02G154500, Manes.05G116100, Manes.04G017200, Manes.01G189900, Manes.10G059400,
Manes.04G123400, Manes.05G164800, Manes.10G094100, Manes.09G086900, Manes.15G075300, Manes.02G051300, Manes.08G084400, Manes.01G068200, Manes.08G021400, Manes.10G111800, Manes.17G115700, Manes.03G063600, Manes.03G179400, Manes.06G016100, Manes.01G039900, Manes.09G040200, Manes.07G113800, Manes.07G019300, Manes.17G070300, Manes.11G146400, Manes.06G134700, Manes.S067200, Manes.02G002800, Manes.04G109000, Manes.06G106900,
Manes.16G051700, Manes.12G023700, Manes.09G077400, Manes.03G208900, Manes.02G226900, Manes.14G108600, Manes.08G148800, Manes.09G135400, Manes.02G191700, Manes.12G116100, Manes.07G096400, Manes.10G129500, Manes.09G088600, Manes.09G036000, Manes.05G013900, Manes.07G078700, Manes.02G213200, Manes.01G248700, Manes.14G149700, Manes.05G017500, Manes.17G011100, Manes.15G101100, Manes.02G124800, Manes.08G123400, Manes.S057500,
Manes.16G026400, Manes.05G198600, Manes.07G004000, Manes.04G143200, Manes.10G077500, Manes.15G121800, Manes.07G064000, Manes.02G020400, Manes.14G101200, Manes.08G153400, Manes.02G020600, Manes.05G122100, Manes.09G066300, Manes.08G075300, Manes.12G097800, Manes.15G108000, Manes.03G183900, Manes.14G152200, Manes.12G117100, Manes.13G023200, Manes.14G054600, Manes.08G121200, Manes.16G004200, Manes.01G147300, Manes.01G189200,
Manes.16G136800, Manes.16G090400, Manes.04G088000, Manes.04G081000, Manes.02G044200, Manes.16G062100, Manes.02G022300, Manes.S089300, Manes.12G062300, Manes.10G023700, Manes.07G111900, Manes.01G036200, Manes.03G125400, Manes.17G076700, Manes.16G107300, Manes.11G141000, Manes.11G112300, Manes.11G040900, Manes.01G171700, Manes.09G177200, Manes.08G001600, Manes.17G063500, Manes.16G030000, Manes.08G080200, Manes.06G038100,
Manes.18G095600, Manes.03G194500, Manes.04G014100, Manes.07G008400, Manes.12G111000, Manes.12G088900, Manes.11G010000, Manes.07G069100, Manes.17G050300, Manes.08G086400, Manes.05G169600, Manes.02G064500, Manes.02G091100, Manes.08G125800, Manes.06G041800, Manes.18G074700, Manes.10G134800, Manes.14G071600, Manes.05G154700, Manes.01G223300, Manes.04G130500, Manes.18G073300, Manes.12G078300, Manes.18G073500, Manes.08G004700,
Manes.09G071100, Manes.09G040300, Manes.09G021100, Manes.10G062200, Manes.09G038900, Manes.14G149200, Manes.16G123500, Manes.13G146500, Manes.14G166000, Manes.02G162800, Manes.03G119200, Manes.11G099500, Manes.03G040000, Manes.08G125400, Manes.10G027100, Manes.13G097200, Manes.02G155200, Manes.17G121700, Manes.13G060800, Manes.02G146500, Manes.05G202100, Manes.14G152800, Manes.10G008200, Manes.06G173900, Manes.S102200,
Manes.08G094300, Manes.03G051500, Manes.02G129200, Manes.07G031300, Manes.03G120700, Manes.17G120100, Manes.15G059500, Manes.02G175400, Manes.10G032200, Manes.01G203600, Manes.09G157100, Manes.02G124700, Manes.18G012500, Manes.13G103200, Manes.07G114800, Manes.01G247900, Manes.03G084900, Manes.10G127300, Manes.10G037200, Manes.16G138600, Manes.09G004600, Manes.12G148000, Manes.15G063400, Manes.09G009600, Manes.02G198500,
Manes.10G020000, Manes.03G094000, Manes.10G147900, Manes.06G156000, Manes.14G076700, Manes.06G073900, Manes.03G070700, Manes.04G119500, Manes.04G056600, Manes.16G042100, Manes.06G075100, Manes.02G130500, Manes.14G028200, Manes.18G118100, Manes.01G047800, Manes.07G059000, Manes.03G155800, Manes.03G055400, Manes.03G008800, Manes.14G132400, Manes.S053400, Manes.04G067400, Manes.11G035700, Manes.04G011300, Manes.02G126400

Regulon: Manes.01G065200 targets
